TRNA-queuosine biosynthesis in Qingshengfaniella alkalisoli

Class: tRNA modification. Proteins placed by automatic annotation (unreviewed entries).

Member: tRNA-guanosine(34) preQ1 transglycosylase (EC 2.4.2.29). Genes: tgt (FPZ52_05540, A0A5B8IX63)
  7-aminomethyl-7-carbaguanine + guanosine(34) in tRNA = 7-aminomethyl-7-carbaguanosine(34) in tRNA + guanine [RHEA:24104]
Member: S-adenosylmethionine:tRNA ribosyltransferase-isomerase (EC 2.4.99.17). Genes: queA (FPZ52_04045, A0A5B8ITU0)
  7-aminomethyl-7-carbaguanosine(34) in tRNA + S-adenosyl-L-methionine = epoxyqueuosine(34) in tRNA + adenine + L-methionine + 2 H(+) [RHEA:32155]
